Type II secretion/Type IV pili in Alloacidobacterium dinghuense 4Y35

Genome GCF_014274465.1 (Acidobacteriota); 9 of 27 orthologous groups present.

- GspD, Type II/type III secretion systems/type IV pilus secretin GspD/PulD/PilQ/YscC/InvG/EscC/HrcC,GspD/ SctC family (COG1450): H7849_RS08420 (WP_186745655.1, 634 aa), H7849_RS12520 (WP_186746955.1, 769 aa), H7849_RS19655 (WP_186741800.1, 236 aa)
- GspE, Type II secretion system/type IV pilus assembly ATPase GspE/PulE/PilB (COG2804): H7849_RS09740 (WP_186746073.1, 325 aa), H7849_RS14250 (WP_186740153.1, 541 aa)
- GspF, Type II secretion system/type IV pilus membrane platform protein GspF/PulF/PilC (COG1459): H7849_RS14245 (WP_186740151.1, 398 aa)
- GspL, Type II secretion system/type IV pilus alignment protein GspL/PulL/PilM (COG4972): H7849_RS14255 (WP_251106271.1, 298 aa)
- GspO, Type II secretion system/type IV prepilin peptidase GspO/PulO/PilD (COG1989): H7849_RS13655 (WP_186739964.1, 285 aa)
- GspO, Type II secretion system/type IV prepilin peptidase GspO/PulO/PilD (COG2165): H7849_RS12510 (WP_186746952.1, 139 aa), H7849_RS14275 (WP_186740161.1, 330 aa)
- PilE, Type IV pilus minor pilin/pseudopilin PilE (COG4968): H7849_RS14190 (WP_186740138.1, 181 aa)
- PilF, Type IV pilus assembly pilotin PilF, contains TPR repeats (COG3063): H7849_RS01110 (WP_251106525.1, 711 aa), H7849_RS02265 (WP_186743823.1, 696 aa), H7849_RS02905 (WP_186744003.1, 803 aa), H7849_RS04315 (WP_251106603.1, 1396 aa), H7849_RS05245 (WP_186744737.1, 368 aa), H7849_RS07965 (WP_186745520.1, 874 aa), H7849_RS08695 (WP_186745750.1, 986 aa), H7849_RS08795 (WP_285288940.1, 587 aa), H7849_RS09650 (WP_186746043.1, 821 aa), H7849_RS12785 (WP_186747021.1, 1147 aa), H7849_RS14070 (WP_251106268.1, 395 aa), H7849_RS19035 (WP_186741590.1, 930 aa), H7849_RS22025 (WP_222439720.1, 393 aa), H7849_RS24385 (WP_285288975.1, 479 aa), H7849_RS24925 (WP_186743148.1, 601 aa), H7849_RS27130 (WP_285288901.1, 535 aa)
- PilT, Type IV pilus retraction ATPase PilT/PilU (COG2805): H7849_RS16065 (WP_186740667.1, 378 aa)
Not found in this genome: EpsS (COG6003), FimT (COG4970), GspC (COG3031), GspM (COG3166), GspN (COG6001), GspS (COG6002), ComE (COG4796), PulJ (COG4795), PilO (COG3167), FimV (COG3170), PilA (COG4969), PilJ (COG6004), PilV (COG4967), PilW (COG4966), PilX (COG4726), PilY1 (COG3419), PilX2 (COG6006), PilY2 (COG6005)
